RNA biosynthesis > organelle machinery > RNA polymerase activities > plastid-encoded RNA polymerase (PEP) complex > essential co-factor components > component PAP10/TrxZ
Schrenkiella parvula, MapMan bin assignment (PLAZA 5.0)

Identifier: 15.6.1.2.2.10
Parent bin: RNA biosynthesis > organelle machinery > RNA polymerase activities > plastid-encoded RNA polymerase (PEP) complex > essential co-factor components

Genes assigned to this bin (1):
- Sp3g05700
